Organism: Lentzea albidocapillata. Proteins placed by automatic annotation (unreviewed entries).

Member: 5-amino-6-(D-ribitylamino)uracil--L-tyrosine 4-hydroxyphenyl transferase (EC 2.5.1.147); 7,8-didemethyl-8-hydroxy-5-deazariboflavin synthase (EC 4.3.1.32). Genes: SAMN05660733_01057 (A0A1W2B4J5)
  5-amino-6-(D-ribitylamino)uracil + L-tyrosine + S-adenosyl-L-methionine = 5-amino-5-(4-hydroxybenzyl)-6-(D-ribitylimino)-5,6-dihydrouracil + 2-iminoacetate + 5'-deoxyadenosine + L-methionine + H(+) [RHEA:55200]
  5-amino-5-(4-hydroxybenzyl)-6-(D-ribitylimino)-5,6-dihydrouracil + S-adenosyl-L-methionine = 7,8-didemethyl-8-hydroxy-5-deazariboflavin + 5'-deoxyadenosine + L-methionine + NH4(+) + H(+) [RHEA:55204]

Pathway: coenzyme F0 biosynthesis (cofactor biosynthesis) in Lentzea albidocapillata.
